Guanine degradation in Hirondellea gigas

Class: Purine metabolism. Proteins placed by automatic annotation (unreviewed entries).

Sub-pathway: xanthine from guanine
Step 1 of 1: guanine deaminase (EC 3.5.4.3). Genes: A0A2P2HZE1, A0A6A7FP15
  guanine + H2O + H(+) = xanthine + NH4(+) [RHEA:14665]
